# O-Antigen nucleotide sugar biosynthesis - Marmota marmota marmota (Alpine marmot)
KEGG pathway mmma00541
Organism: Marmota marmota marmota (Alpine marmot) (Eukaryotes > Animals > Mammals > Rodents)
Projected from a reference pathway through KEGG orthologs, so not all of it need apply to this organism.
Class: Metabolism > Glycan biosynthesis and metabolism

CMP-Neu5Ac/Neu5Gc biosynthesis, animals, UDP-GlcNAc => CMP-Neu5Ac => CMP-Neu5Gc (module M00955, complete in this genome)
Step 1: UDP-N-acetyl-alpha-D-glucosamine => N-Acetyl-D-mannosamine. UDP-N-acetyl-alpha-D-glucosamine + H2O <=> N-Acetyl-D-mannosamine + UDP (R00414, EC 3.2.1.183). Catalysed by bifunctional UDP-N-acetylglucosamine 2-epimerase / N-acetylmannosamine kinase: Gne (107147793).
Step 2: N-Acetyl-D-mannosamine => N-Acetyl-D-mannosamine 6-phosphate. ATP + N-Acetyl-D-mannosamine <=> ADP + N-Acetyl-D-mannosamine 6-phosphate (R02705, EC 2.7.1.60). Catalysed by bifunctional UDP-N-acetylglucosamine 2-epimerase / N-acetylmannosamine kinase: Gne.
Step 3: N-Acetyl-D-mannosamine 6-phosphate <=> N-Acetylneuraminate 9-phosphate. N-Acetylneuraminate 9-phosphate + Orthophosphate <=> N-Acetyl-D-mannosamine 6-phosphate + Phosphoenolpyruvate + H2O (R04435, EC 2.5.1.56, 2.5.1.57). Catalysed by sialic acid synthase: Nans (107147766).
Step 4: N-Acetylneuraminate 9-phosphate => N-Acetylneuraminate. N-Acetylneuraminate 9-phosphate + H2O <=> N-Acetylneuraminate + Orthophosphate (R01805, EC 3.1.3.29). Catalysed by N-acylneuraminate-9-phosphatase: Nanp (107148490).
Step 5: N-Acetylneuraminate <=> CMP-N-acetylneuraminate. CTP + N-Acetylneuraminate <=> Diphosphate + CMP-N-acetylneuraminate (R01117, EC 2.7.7.43). Catalysed by N-acylneuraminate/3-deoxy-D-glycero-D-galacto-nononate cytidylyltransferase: Cmas (107152722).
Step 6: CMP-N-acetylneuraminate => CMP-N-glycoloylneuraminate. CMP-N-acetylneuraminate + 2 Ferrocytochrome b5 + Oxygen + 2 H+ <=> CMP-N-glycoloylneuraminate + 2 Ferricytochrome b5 + H2O (R01115, EC 1.14.18.2). Catalysed by CMP-N-acetylneuraminate monooxygenase: 107149301.

GDP-L-Fuc biosynthesis, GDP-Man => GDP-L-Fuc (module M01016, complete in this genome)
Step 1: GDP-mannose => GDP-4-dehydro-6-deoxy-D-mannose. GDP-mannose <=> GDP-4-dehydro-6-deoxy-D-mannose + H2O (R00888, EC 4.2.1.47). Catalysed by GDPmannose 4,6-dehydratase: Gmds (107159547).
Step 2: GDP-4-dehydro-6-deoxy-D-mannose => GDP-L-fucose. GDP-L-fucose + NADP+ <=> GDP-4-dehydro-6-deoxy-D-mannose + NADPH + H+ (R05692, EC 1.1.1.271). Catalysed by GDP-L-fucose synthase: Gfus (107142989).

Further reactions
UDP-glucose => UDP-glucuronate. UDP-glucose + H2O + 2 NAD+ <=> UDP-glucuronate + 2 NADH + 2 H+ (R00286, EC 1.1.1.22). Catalysed by UDPglucose 6-dehydrogenase: Ugdh (107139194).
dTDP-glucose => dTDP-4-oxo-6-deoxy-D-glucose. dTDP-glucose <=> dTDP-4-oxo-6-deoxy-D-glucose + H2O (R06513, EC 4.2.1.46). Catalysed by dTDP-glucose 4,6-dehydratase: Tgds (107140946).
D-Mannose 6-phosphate => 3-Deoxy-D-glycero-D-galacto-non-2-ulopyranosonate 9-phosphate. Phosphoenolpyruvate + D-Mannose 6-phosphate + H2O <=> 3-Deoxy-D-glycero-D-galacto-non-2-ulopyranosonate 9-phosphate + Orthophosphate (R11439, EC 2.5.1.132). Catalysed by sialic acid synthase: Nans.
3-Deoxy-D-glycero-D-galacto-non-2-ulopyranosonate => CMP-3-deoxy-D-glycero-D-galacto-non-2-ulopyranosonate. CTP + 3-Deoxy-D-glycero-D-galacto-non-2-ulopyranosonate <=> Diphosphate + CMP-3-deoxy-D-glycero-D-galacto-non-2-ulopyranosonate (R11441, EC 2.7.7.92). Catalysed by N-acylneuraminate/3-deoxy-D-glycero-D-galacto-nononate cytidylyltransferase: Cmas.
D-Mannose 1-phosphate <=> GDP-mannose. GTP + D-Mannose 1-phosphate <=> Diphosphate + GDP-mannose (R00885, EC 2.7.7.13). Catalysed by mannose-1-phosphate guanylyltransferase: Gmppa (107138728), Gmppb (107143478).
Ferrocytochrome b5 + N-Acetylneuraminate => Ferricytochrome b5 + N-Glycoloyl-neuraminate. N-Acetylneuraminate + 2 Ferrocytochrome b5 + Oxygen + 2 H+ <=> N-Glycoloyl-neuraminate + 2 Ferricytochrome b5 + H2O (R01803, EC 1.14.18.2). Catalysed by CMP-N-acetylneuraminate monooxygenase: 107149301.
N-Glycoloyl-neuraminate <=> CMP-N-glycoloylneuraminate. CTP + N-Glycoloyl-neuraminate <=> Diphosphate + CMP-N-glycoloylneuraminate (R04215, EC 2.7.7.43). Catalysed by N-acylneuraminate/3-deoxy-D-glycero-D-galacto-nononate cytidylyltransferase: Cmas.
Ferricytochrome b5 => Ferrocytochrome b5. NADH + 2 Ferricytochrome b5 <=> NAD+ + 2 Ferrocytochrome b5 + H+ (R00100, EC 1.6.2.2). Catalysed by cytochrome-b5 reductase: 107135624, 107140686, Cyb5r5 (107141739), 107153521, 107155821.
N-Acetylneuraminate => N-Acetyl-D-mannosamine. N-Acetylneuraminate <=> N-Acetyl-D-mannosamine + Pyruvate (R01811, EC 4.1.3.3). Catalysed by N-acetylneuraminate lyase: Npl (107147316).
D-Glucose 1-phosphate <=> UDP-glucose. UTP + D-Glucose 1-phosphate <=> Diphosphate + UDP-glucose (R00289, EC 2.7.7.9). Catalysed by UTP--glucose-1-phosphate uridylyltransferase: Ugp2 (107137242).
N-Acetyl-alpha-D-glucosamine 1-phosphate => UDP-N-acetyl-alpha-D-glucosamine. UTP + N-Acetyl-alpha-D-glucosamine 1-phosphate <=> Diphosphate + UDP-N-acetyl-alpha-D-glucosamine (R00416, EC 2.7.7.23). Catalysed by UDP-N-acetylglucosamine/UDP-N-acetylgalactosamine diphosphorylase: Uap1 (107147448), Uap1l1 (107159112).

Modules complete in this genome
CMP-Neu5Ac/Neu5Gc biosynthesis, animals, UDP-GlcNAc => CMP-Neu5Ac => CMP-Neu5Gc (M00955)
GDP-L-Fuc biosynthesis, GDP-Man => GDP-L-Fuc (M01016)
